# Gloeophyllum trabeum ATCC 11539 (Glotr1_1)

Carbohydrate-active enzymes of this genome, by CAZy family (JGI protein ids).
Taxonomy ID: 670483
Lineage: cellular organisms; Eukaryota; Opisthokonta; Fungi; Dikarya; Basidiomycota; Agaricomycotina; Agaricomycetes; Agaricomycetes incertae sedis; Gloeophyllales; Gloeophyllaceae; Gloeophyllum; Gloeophyllum trabeum
PMID: 22745431
Glycoside Hydrolases (GH) in 209 proteins; GlycosylTransferases (GT) in 71 proteins; Polysaccharide Lyases (PL) in 12 proteins; Carbohydrate Esterases (CE) in 16 proteins; Auxiliary Activitys (AA) in 44 proteins; Carbohydrate-Binding Modules (CBM) in 19 proteins

GH1 (5): 81012; 141319; 106990; 49308; 49126
GH2 (4): 70082; 73719; 115191; 139356
GH3 (11): 69843; 54923; 71534; 72986; 138774; 44548; 122002; 141438; 75899; 60573; 12971
GH5 (19): 63180; 68070; 135369; 114574; 57293; 57704; 110405; 59826; 39791; 41779; 42111; 78009; 45607; 79212; 118009; 108602; 82558; 72346; 128124
GH9 (1): 136240
GH10 (2): 46499; 138785
GH12 (2): 138821; 62344
GH13 (5): 73036; 106639; 131409; 133004; 131585
GH13+CBM20 (1): 121909
GH13+GH133 (1): 138185
GH13+GT5 (1): 57069
GH15 (1): 139368
GH15+CBM20 (1): 61700
GH16 (29): 52752; 68755; 113571; 135868; 54839; 73437; 105208; 39450; 99925; 76817; 106097; 43607; 77557; 44523; 116915; 139771; 45916; 131650; 117397; 140456; 48697; 66072; 81698; 34214; 135869; 39993; 46380; 95800; 49086
GH17 (2): 74091; 47151
GH18 (8): 55534; 73687; 115199; 38153; 59531; 105895; 45026; 82316
GH18+CBM5 (2): 122074; 81165
GH18+CBM5+CBM5 (1): 118998
GH20 (4): 62158; 116582; 77583; 91195
GH23 (1): 127733
GH25 (2): 133992; 133990
GH27 (2): 127284; 117566
GH27+CBMnc (1): 81761
GH28 (10): 6650; 54367; 120615; 110574; 138836; 140071; 117232; 122631; 141341; 50873
GH29 (1): 61165
GH30 (3): 41363; 75778; 46629
GH31 (5): 119185; 72906; 116252; 141329; 112673
GH32 (1): 120322
GH35 (2): 111095; 81512
GH37 (2): 140399; 100356
GH38 (1): 75705
GH43 (4): 58475; 106299; 141542; 125646
GH43+CBM35 (1): 69366
GH43+CBM91 (1): 76437
GH45 (2): 59933; 58604
GH47 (4): 134936; 105477; 112205; 70596
GH51 (4): 111463; 134804; 117309; 97055
GH53 (2): 78594; 106970
GH55 (2): 126879; 137578
GH63 (1): 35943
GH71 (6): 39602; 105972; 77049; 46535; 48902; 50149
GH72+CBM43 (1): 113553
GH74 (1): 68887
GH76 (4): 137481; 58156; 127432; 127428
GH78 (2): 136552; 121201
GH79 (6): 70128; 59073; 111068; 77790; 116837; 62874
GH81 (1): 73289
GH85 (1): 71515
GH88 (1): 120232
GH92 (4): 71536; 127326; 49038; 81814
GH95 (1): 108097
GH105 (2): 119500; 110945
GH115 (2): 121307; 121308
GH125 (1): 114240
GH127 (1): 66594
GH128 (6): 119634; 129306; 105905; 133755; 123507; 101772
GH152 (5): 141652; 81967; 48405; 108242; 48299
GH154 (1): 82332
GH195 (1): 124972
GHnc (7): 71268; 40434; 106470; 117313; 141133; 58806; 81008
GT1 (5): 113549; 82123; 110061; 39219; 141405
GT2 (13): 124909; 108791; 102100; 69829; 28815; 135994; 73354; 73487; 58690; 74626; 100384; 139637; 141298
GT3 (1): 63876
GT4 (5): 137277; 117045; 141423; 43734; 122804
GT8 (3): 124162; 135336; 103689
GT15 (4): 110029; 118026; 104042; 46023
GT17 (1): 115523
GT20 (3): 95970; 60320; 47111
GT21 (1): 108983
GT22 (3): 135064; 114546; 79634
GT24 (1): 82068
GT31 (1): 135302
GT32 (2): 113658; 109709
GT33 (1): 69536
GT35 (1): 115964
GT39 (3): 71461; 36960; 115623
GT48 (3): 35804; 140772; 134148
GT49 (1): 139535
GT50 (1): 114751
GT57 (2): 70620; 77221
GT58 (1): 114669
GT59 (1): 69230
GT66 (2): 59322; 128151
GT69 (1): 81857
GT76 (1): 113678
GT90 (2): 54165; 66430
GTnc (7): 107162; 140976; 68379; 113198; 124971; 96505; 128380
PL4 (2): 115799; 82210
PL8 (1): 113321
PL14 (6): 137841; 129709; 66683; 96854; 138978; 50303
PL35 (1): 52744
PL38 (1): 30560
PL42 (1): 140106
CE1 (1): 117128
CE4 (5): 32318; 136176; 99696; 131451; 132477
CE8 (2): 77537; 112531
CE9 (1): 61028
CE15 (1): 46545
CE16 (3): 56205; 74924; 48624
CEnc (3): 57235; 139034; 60821
AA1 (5): 127593; 107459; 43770; 130426; 139782
AA2 (1): 120395
AA3 (24): 113732; 74773; 130914; 63039; 139690; 80540; 89774; 120265; 109397; 117990; 81501; 70090; 97140; 82473; 82487; 130589; 137312; 116786; 139980; 106260; 33107; 50287; 132774; 78337
AA4 (3): 82071; 43196; 58830
AA5 (2): 35436; 65654
AA6 (3): 66940; 101783; 82342
AA9 (4): 69702; 103762; 45893; 63531
AA14 (2): 62784; 26627
CBM1+GH10 (1): 140289
CBM12 (1): 58343
CBM13 (1): 79006
CBM21 (2): 134851; 35388
CBM48 (1): 15331
CBM48+GH13 (1): 70304
CBM50 (2): 112810; 137501
CBMnc (1): 141236